L-kynurenine degradation in Flavobacterium zepuense

Class: Amino-acid degradation. Proteins placed by automatic annotation (unreviewed entries).

Sub-pathway: L-alanine and anthranilate from L-kynurenine
Step 1 of 1: kynureninase (EC 3.7.1.3). Genes: kynU (FMM05_08165, A0A552V468)
  3-hydroxy-L-kynurenine + H2O = 3-hydroxyanthranilate + L-alanine + H(+) [RHEA:25143]
  L-kynurenine + H2O = anthranilate + L-alanine + H(+) [RHEA:16813]
